Pathway: Protein export - Roseiflexus castenholzii
KEGG pathway rca03060
Organism: Roseiflexus castenholzii (Prokaryotes > Bacteria > Chloroflexota > Roseiflexus)
Projected from a reference pathway through KEGG orthologs, so not all of it need apply to this organism.
Class: Genetic Information Processing > Folding, sorting and degradation

Genes:
  Rcas_4006: preprotein translocase, SecY subunit [K03076]
  Rcas_4322: preprotein translocase, SecE subunit [K03073]
  Rcas_0319: conserved hypothetical protein [K03075]
  Rcas_3326: protein-export membrane protein SecD [K03072]
  Rcas_3325: protein-export membrane protein SecF [K03074]
  Rcas_0657: preprotein translocase, SecA subunit [K03070; EC 7.4.2.8]
  Rcas_1667: signal recognition particle protein [K03106; EC 3.6.5.4]
  ffs (Rcas_R0008): SRP RNA; RNA component of signal recognition particle [K01983]
  Rcas_3476: signal recognition particle-docking protein FtsY [K03110]
  Rcas_0926: ATPase involved in chromosome partitioning-like protein [K01551; EC 7.3.2.7, 7.3.-.-]
  Rcas_1570: arsenite-activated ATPase ArsA [K01551; EC 7.3.2.7, 7.3.-.-]
  Rcas_4264: twin-arginine translocation protein, TatA/E family subunit [K03116]
  Rcas_3257: sec-independent translocation protein mttA/Hcf106 [K03117]
  Rcas_3258: Sec-independent protein translocase, TatC subunit [K03118]
  Rcas_3523: signal peptidase I [K03100; EC 3.4.21.89]
  Rcas_0281: lipoprotein signal peptidase [K03101; EC 3.4.23.36]
